One subsystem of EMBL GEMs Albimonas donghaensis DSM 17890, a genome-scale metabolic model of Albimonas donghaensis DSM 17890: 4 reactions and 10 genes.
The model file names no subsystems; reactions are grouped by the subsystem or pathway that their identifiers have in BiGG, VMH, KEGG or MetaCyc, so a group may be only a fragment of its pathway.

- ATP + L-Glutamate + Ammonium → ADP + L-Glutamine + H+ + Phosphate in the cytosol. Glutamine synthetase (EC 6.3.1.2), encoded by glnT or BLV24_RS12440 or glnA.
- L-Glutamine + H2O → L-Glutamate + Ammonium in the cytosol. Glutaminase (EC 6.3.5.5), encoded by BLV24_RS05135 or WP_092682550.1.
- L-Glutamate + H2O + NAD+ → 2-Oxoglutarate + H+ + NADH + Ammonium in the cytosol. Glutamate dehydrogenase  NAD (EC 1.4.1.4), encoded by BLV24_RS09420.
- 2-Oxoglutarate + L-Glutamine + H+ + NADPH → 2 L-Glutamate + NADP+ in the cytosol. Glutamate synthase (NADPH) (EC 1.4.1.13), encoded by (BLV24_RS07350 and BLV24_RS07680) or (gltB and BLV24_RS18050).

Subsystem: Glutamate metabolism